Organism: Maritimibacter harenae. Proteins placed by automatic annotation (unreviewed entries).

Sub-pathway: (S)-malate from isocitrate
Step 2 of 2: malate synthase (EC 2.3.3.9). Genes: glcB (GQE99_07575, A0A845M1H3)
  glyoxylate + acetyl-CoA + H2O = (S)-malate + CoA + H(+) [RHEA:18181]

Pathway: glyoxylate cycle (carbohydrate metabolism) in Maritimibacter harenae.
